Virion - Adenovirus - Zootoca vivipara (common lizard)
KEGG pathway zvi03267
Organism: Zootoca vivipara (common lizard) (Eukaryotes > Animals > Reptiles > Squamata)
Projected from a reference pathway through KEGG orthologs, so not all of it need apply to this organism.
Class: Genetic Information Processing > Information processing in viruses

[Genes]
CD80 (118085654): T-lymphocyte activation antigen CD80 [K05412]
CXADR (118084963): coxsackievirus and adenovirus receptor isoform X1 [K06788]
